Tetrahydrofolylpolyglutamate biosynthesis in Leucopsar rothschildi

Class: Cofactor biosynthesis. Proteins placed by automatic annotation (unreviewed entries).

Member: tetrahydrofolate synthase (EC 6.3.2.17). Genes: Fpgs (LEUROT_R00522, A0A7K8EQ49)
  (6S)-5,6,7,8-tetrahydrofolyl-(gamma-L-Glu)(n) + L-glutamate + ATP = (6S)-5,6,7,8-tetrahydrofolyl-(gamma-L-Glu)(n+1) + ADP + phosphate + H(+) [RHEA:10580]
